# Chromatin organisation > nucleosome remodeling > other chromatin remodeling activities > SSO1653-like group > chromatin remodeling factor (ERCC6)

Organism: Fragaria vesca
Source: MapMan bin assignment (PLAZA 5.0)

Genes assigned to this bin (3):
- FvH4_1g24690
- FvH4_2g21200
- FvH4_6g26480

Identifier: 12.4.8.2.3
Parent bin: Chromatin organisation > nucleosome remodeling > other chromatin remodeling activities > SSO1653-like group
